SIGLEC14: predicted functional interactions
Reactome functional interaction network. Organism: Homo sapiens.

- SIGLEC14 has a predicted functional interaction (classifier score) with CD300A (0.88), CD4 (0.90), CD84 (0.89), CLEC4A (0.89), SIGLEC1 (0.92), SIGLEC5 (0.91), SIGLEC7 (0.92), SIGLEC9 (0.90).